Organism: Brassica rapa

Inferred computationally, by protein orthology, from the curated rice pathway; names of forms and residue numbers follow that pathway's proteins.

Steps (the source gives no order; links and order are inferred where one step's product is used by another):

1. Expression of PhyB under long day photoperiod
Outputs: A05p042390.1_BraROA
Takes place in: nucleoplasm
Activated by: Long day Photoperiod
Leads to: step 2

2. Expression of Hd1 under long day photoperiod
Outputs: Homologues of Hd1
Takes place in: nucleoplasm
Inhibitors (-): A05p042390.1_BraROA | HDR1:OSK4 | Homologues of COP1 | Hd1:Ghd7
Where:
  Homologues of Hd1 = any of A10p029900.1_BraROA, A10p029890.1_BraROA, A02p006970.1_BraROA
  HDR1:OSK4 = complex of Ghost homologue of HDR1, Homologues of OSK4
  Homologues of OSK4 = any of A05p054970.1_BraROA, A06p048380.1_BraROA, A01p059530.1_BraROA
  Homologues of COP1 = any of A04p030800.1_BraROA, A05p014520.1_BraROA
  Hd1:Ghd7 = complex of Ghost homologue of Ghd7, Homologues of Hd1

3. Expression of IDS1
Outputs: Homologues of IDS1
Takes place in: nucleoplasm
Inhibitors (-): Homologues of HDT701
Where:
  Homologues of IDS1 = any of A07p024870.1_BraROA, A03p027400.1_BraROA
  Homologues of HDT701 = any of A10p024580.1_BraROA, A10p039660.1_BraROA

4. Formation of EMF2B and VIL2 complex
Homologues of EMF2B + A07p011630.1_BraROA => EMF2B:VIL2
Takes place in: nucleoplasm
Where:
  Homologues of EMF2B = any of A02p018750.1_BraROA, A08p018960.1_BraROA, A10p013340.1_BraROA
  EMF2B:VIL2 = complex of Homologues of EMF2B, A07p011630.1_BraROA

5. Formation of WDR5 and TRX1 complex
Homologues of Trx1 + A06p035060.1_BraROA => WDR5:Trx1
Takes place in: nucleoplasm
Where:
  Homologues of Trx1 = any of A09p081400.1_BraROA, A04p029650.1_BraROA
  WDR5:Trx1 = complex of Homologues of Trx1, A06p035060.1_BraROA

Participating genes (20): A01p059530.1_BraROA, A02p006970.1_BraROA, A02p018750.1_BraROA, A03p027400.1_BraROA, A04p029650.1_BraROA, A04p030800.1_BraROA, A05p014520.1_BraROA, A05p042390.1_BraROA, A05p054970.1_BraROA, A06p035060.1_BraROA, A06p048380.1_BraROA, A07p011630.1_BraROA, A07p024870.1_BraROA, A08p018960.1_BraROA, A09p081400.1_BraROA, A10p013340.1_BraROA, A10p024580.1_BraROA, A10p029890.1_BraROA, A10p029900.1_BraROA, A10p039660.1_BraROA

Name of the pathway: Long day regulated expression of florigens
Plant Reactome R-BRA-8934036; GO: inflorescence development (GO:0010229)

Part of: Inflorescence development